Organism: Capsicum annuum
Source: MapMan bin assignment (PLAZA 5.0)

Sulfate (15):
CAN.G404.65, CAN.G39.4, CAN.G753.8, CAN.G404.68, CAN.G1114.4, CAN.G775.9, CAN.G190.7, CAN.G404.66, CAN.G1435.2, CAN.G753.7, CAN.G638.89, CAN.G1014.3, CAN.G638.87, CAN.G128.62, CAN.G1075.33

Sulfite detoxification (1):
CAN.G473.96

MapMan bin: Nutrient uptake > sulfur assimilation
Identifier: 25.2
Parent bin: Nutrient uptake
Child terms with annotated genes: Nutrient uptake > sulfur assimilation > sulfate assimilation (15); Nutrient uptake > sulfur assimilation > sulfite detoxification (1)
